Butanoate metabolism in Desulfotomaculum aeronauticum DSM 10349
Subsystem of EMBL GEMs Desulfotomaculum aeronauticum DSM 10349, a genome-scale metabolic model of Desulfotomaculum aeronauticum DSM 10349. It holds 3 reactions and 3 genes.
The model file names no subsystems; reactions are grouped by the subsystem or pathway that their identifiers have in BiGG, VMH, KEGG or MetaCyc, so a group may be only a fragment of its pathway.

1. Butyrate kinase (BUTKr), EC 2.7.2.7
   ATP + Butyrate (n-C4:0) → ADP + Butanoyl phosphate  (cytosol)
   Genes: WP_072915585.1

2. Phosphate butyryltransferase (PBUTT), EC 2.3.1.19
   Butanoyl-CoA + Phosphate ⇌ Coenzyme A + Butanoyl phosphate  (cytosol)
   Genes: WP_072915588.1

3. HCO3 equilibration reaction (HCO3E), EC 4.2.1.1
   CO2 + H2O ⇌ H+ + Bicarbonate  (cytosol)
   Genes: WP_072917226.1 (can also be spontaneous)